Phospholipid metabolism in Limihaloglobus sulfuriphilus

Class: Lipid metabolism. Proteins placed by automatic annotation (unreviewed entries).

Member: acyl phosphate:glycerol-3-phosphate acyltransferase (EC 2.3.1.275). Genes: plsY (SMSP2_01693, A0A1Q2MGB6)
  an acyl phosphate + sn-glycerol 3-phosphate = a 1-acyl-sn-glycero-3-phosphate + phosphate [RHEA:34075]
Member: phosphate acyltransferase (EC 2.3.1.274). Genes: plsX (SMSP2_02192, A0A1R7T5U9)
  a fatty acyl-[ACP] + phosphate = an acyl phosphate + holo-[ACP] [RHEA:42292]
